Pectin metabolism in Cucumis sativus

Organism: Cucumis sativus. PlantSEED functional roles with their genes and reactions; genes were assigned by protein similarity to curated Arabidopsis enzymes.

Polygalacturonate 4-alpha-galacturonosyltransferase (EC 2.4.1.43)
  genes: Cucsa.139610.1, Cucsa.002900.1, Cucsa.157950.1, Cucsa.300840.1, Cucsa.388660.1, Cucsa.099660.1, Cucsa.180730.1, Cucsa.044420.1, Cucsa.362990.1, Cucsa.257890.1, Cucsa.174740.1, Cucsa.078020.1, Cucsa.007320.1, Cucsa.059680.1
  UDP => UDPgalacturonate
Polygalacturonase (EC 3.2.1.15)
  genes: Cucsa.048680.1, Cucsa.339740.1, Cucsa.205400.1, Cucsa.077930.1, Cucsa.252840.1, Cucsa.205370.1, Cucsa.205410.1, Cucsa.357430.1, Cucsa.077950.1, Cucsa.143900.1, Cucsa.388450.1, Cucsa.127930.1, Cucsa.249050.1
  H2O <=> 1-4-alpha-D-galacturonosyl
Pectinesterase (EC 3.1.1.11)
  genes: Cucsa.301820.1, Cucsa.390850.1, Cucsa.205340.1, Cucsa.078110.1, Cucsa.359780.1, Cucsa.149200.1, Cucsa.078100.1, Cucsa.374150.1, Cucsa.232060.1, Cucsa.109560.1, Cucsa.158110.1, Cucsa.149220.1
  H2O + Methylesterified-homogalacturonan <=> H+ + Methanol + 1-4-alpha-D-galacturonosyl

Class: Cell wall

MetaCyc pathways covered: homogalacturonan biosynthesis; xylogalacturonan biosynthesis